# Spliceosome - Chlorella variabilis
KEGG pathway cvr03040
Organism: Chlorella variabilis (Eukaryotes > Plants > Green algae > Trebouxiophyceae)
The steps and any description are KEGG's general ones. This genome's genes are matched to them by orthology.
Class: Genetic Information Processing > Transcription

After transcription, eukaryotic mRNA precursors contain protein-coding exons and noncoding introns. In the following splicing, introns are excised and exons are joined by a macromolecular complex, the spliceosome. The standard spliceosome is made up of five small nuclear ribonucleoproteins (snRNPs), U1, U2, U4, U5, and U6 snRNPs, and several spliceosome-associated proteins (SAPs). Spliceosomes are not a simple stable complex, but a dynamic family of particles that assemble on the mRNA precursor and help fold it into a conformation that allows transesterification to proceed. Various spliceosome forms (e.g. A-, B- and C-complexes) have been identified.

## Genes
* CHLNCDRAFT_137938: hypothetical protein [K12811; EC 5.6.2.7]
* CHLNCDRAFT_136793: hypothetical protein [K12812; EC 5.6.2.7]
* CHLNCDRAFT_59259: hypothetical protein [K12813; EC 5.6.2.6]
* CHLNCDRAFT_32300: hypothetical protein [K12816]
* CHLNCDRAFT_136192: hypothetical protein [K12818; EC 5.6.2.6]
* CHLNCDRAFT_137613: hypothetical protein [K12818; EC 5.6.2.6]
* CHLNCDRAFT_35936: hypothetical protein [K12818; EC 5.6.2.6]
* CHLNCDRAFT_139273: hypothetical protein [K12819]
* CHLNCDRAFT_33628: hypothetical protein [K12820; EC 5.6.2.6]
* CHLNCDRAFT_135527: hypothetical protein [K11086]
* CHLNCDRAFT_29459: hypothetical protein [K11087]
* CHLNCDRAFT_22041: hypothetical protein [K11096]
* CHLNCDRAFT_143127: hypothetical protein [K11088]
* CHLNCDRAFT_36210: hypothetical protein [K11097]
* CHLNCDRAFT_23084: hypothetical protein [K11098]
* CHLNCDRAFT_140193: hypothetical protein [K11093]
* CHLNCDRAFT_59317: hypothetical protein [K11095]
* CHLNCDRAFT_136322: hypothetical protein [K12821]
* CHLNCDRAFT_135870: hypothetical protein [K12822]
* CHLNCDRAFT_30080: hypothetical protein [K12823; EC 5.6.2.7]
* CHLNCDRAFT_34665: hypothetical protein [K12823; EC 5.6.2.7]
* CHLNCDRAFT_11894: hypothetical protein [K11092]
* CHLNCDRAFT_28661: hypothetical protein [K11094]
* CHLNCDRAFT_50008: hypothetical protein [K11094]
* CHLNCDRAFT_134789: hypothetical protein [K12825]
* CHLNCDRAFT_32566: hypothetical protein [K12826]
* CHLNCDRAFT_58922: hypothetical protein [K12827]
* CHLNCDRAFT_57029: hypothetical protein [K12828]
* CHLNCDRAFT_59361: hypothetical protein [K12829]
* CHLNCDRAFT_56079: hypothetical protein [K12830]
* CHLNCDRAFT_10145: hypothetical protein [K12831]
* CHLNCDRAFT_141796: expressed protein [K12831]
* CHLNCDRAFT_28961: hypothetical protein [K12832]
* CHLNCDRAFT_33701: hypothetical protein [K12833]
* CHLNCDRAFT_49281: hypothetical protein [K12834]
* CHLNCDRAFT_6836: hypothetical protein [K12835; EC 5.6.2.7]
* CHLNCDRAFT_57737: hypothetical protein [K12836]
* CHLNCDRAFT_143928: hypothetical protein [K12837]
* CHLNCDRAFT_50180: hypothetical protein [K12837]
* CHLNCDRAFT_53018: hypothetical protein [K12837]
* CHLNCDRAFT_58050: hypothetical protein [K12837]
* CHLNCDRAFT_59114: hypothetical protein [K12839]
* CHLNCDRAFT_24936: hypothetical protein [K12621]
* CHLNCDRAFT_26410: hypothetical protein [K12622]
* CHLNCDRAFT_22901: hypothetical protein [K12623]
* CHLNCDRAFT_138271: hypothetical protein [K12624]
* CHLNCDRAFT_34269: hypothetical protein [K12625]
* CHLNCDRAFT_22477: hypothetical protein [K12626]
* CHLNCDRAFT_132948: hypothetical protein [K12627]
* CHLNCDRAFT_23069: hypothetical protein [K12843]
* CHLNCDRAFT_20357: hypothetical protein [K12662]
* CHLNCDRAFT_22373: hypothetical protein [K09567; EC 5.2.1.8]
* CHLNCDRAFT_142825: hypothetical protein [K12844]
* CHLNCDRAFT_31020: ribosomal protein L7 [K12845]
* CHLNCDRAFT_137712: hypothetical protein [K12846]
* CHLNCDRAFT_33393: hypothetical protein [K12847]
* CHLNCDRAFT_49703: hypothetical protein [K11984]
* CHLNCDRAFT_59438: hypothetical protein [K12848]
* CHLNCDRAFT_49093: hypothetical protein [K12849]
* CHLNCDRAFT_54543: hypothetical protein [K12850]
* CHLNCDRAFT_56589: hypothetical protein [K12852]
* CHLNCDRAFT_34097: hypothetical protein [K12855]
* CHLNCDRAFT_58930: hypothetical protein [K12856]
* CHLNCDRAFT_16011: hypothetical protein [K12857]
* CHLNCDRAFT_35689: hypothetical protein [K12857]
* CHLNCDRAFT_56582: hypothetical protein [K12858; EC 5.6.2.7]
* CHLNCDRAFT_141559: thioredoxin domain 2 [K12859]
* CHLNCDRAFT_140025: hypothetical protein [K10599; EC 2.3.2.27]
* CHLNCDRAFT_33512: hypothetical protein [K12860]
* CHLNCDRAFT_35582: hypothetical protein [K12861]
* CHLNCDRAFT_49185: hypothetical protein [K12862]
* CHLNCDRAFT_134109: hypothetical protein [K12863]
* CHLNCDRAFT_27908: hypothetical protein [K12864]
* CHLNCDRAFT_145242: heat shock protein 70B [K03283]
* CHLNCDRAFT_32920: heat shock protein 70 [K03283]
* CHLNCDRAFT_48993: hypothetical protein [K03283]
* CHLNCDRAFT_56032: heat shock protein 70 [K03283]
* CHLNCDRAFT_57615: hypothetical protein [K03283]
* CHLNCDRAFT_25137: hypothetical protein [K06063]
* CHLNCDRAFT_134697: hypothetical protein [K12867]
* CHLNCDRAFT_31767: hypothetical protein [K12868]
* CHLNCDRAFT_34803: hypothetical protein [K12869]
* CHLNCDRAFT_31371: hypothetical protein [K12870]
* CHLNCDRAFT_135966: hypothetical protein [K12733; EC 5.2.1.8]
* CHLNCDRAFT_139725: hypothetical protein [K12871]
* CHLNCDRAFT_33881: hypothetical protein [K12872]
* CHLNCDRAFT_14363: hypothetical protein [K12873]
* CHLNCDRAFT_29663: hypothetical protein [K12874]
* CHLNCDRAFT_29172: hypothetical protein [K13025; EC 5.6.2.7]
* CHLNCDRAFT_33380: hypothetical protein [K12876]
* CHLNCDRAFT_55304: hypothetical protein [K12878]
* CHLNCDRAFT_142586: hypothetical protein [K12880]
* CHLNCDRAFT_57546: hypothetical protein [K12881]
* CHLNCDRAFT_57165: hypothetical protein [K12882]
* CHLNCDRAFT_14225: hypothetical protein [K12883]
* CHLNCDRAFT_142690: hypothetical protein [K12741]
* CHLNCDRAFT_36600: hypothetical protein [K12741]
* CHLNCDRAFT_36976: hypothetical protein [K12890]
* CHLNCDRAFT_135593: hypothetical protein [K12891]
* CHLNCDRAFT_137149: hypothetical protein [K12891]
* CHLNCDRAFT_25380: hypothetical protein [K12893]
* CHLNCDRAFT_135849: hypothetical protein [K12896]
* CHLNCDRAFT_139931: hypothetical protein [K12896]
* CHLNCDRAFT_32442: hypothetical protein
* CHLNCDRAFT_57625: expressed protein
